# Quorum sensing - Vitreoscilla sp. C1
KEGG pathway vit02024
Organism: Vitreoscilla sp. C1 (Prokaryotes > Bacteria > Betaproteobacteria > Vitreoscilla)
Projected from a reference pathway through KEGG orthologs, so not all of it need apply to this organism.
Class: Cellular Processes > Cellular community - prokaryotes

Quorum sensing (QS) is a regulatory system that allows bacteria to share information about cell density and adjust gene expression accordingly. All QS bacteria produce and release chemical signal molecules called autoinducers (AIs) that increase in concentration as a function of cell density. The most commonly studied AIs belong to one of the following three categories: acylated homoserine lactones, also referred to as AI-1, used by Gram-negative bacteria; peptide signals, used by Gram-positive bacteria; and AI-2, used by both Gram-negative and Gram-positive bacteria. QS can be divided into at least 4 steps: production of AIs by the bacterial cell; release of AIs, either actively or passively, into the surrounding environment; recognition of AIs by specific receptors; and leading to changes in gene regulation once they exceed a threshold concentration. The processes controlled by QS include virulence, competence, conjugation, antibiotic production, motility, sporulation, and biofilm formation.

Genes:
ADP71_24180: RNA chaperone Hfq [K03666]
ADP71_10260: anthranilate synthase component 1 [K01657; EC 4.1.3.27]
ADP71_07960: anthranilate synthase component 2 [K01658; EC 4.1.3.27]
ADP71_29550: 3-deoxy-7-phosphoheptulonate synthase [K01626; EC 2.5.1.54]
ADP71_03050: hypothetical protein [K02055]
ADP71_10860: extracellular solute-binding protein [K02055]
ADP71_12780: extracellular solute-binding protein [K02055]
ADP71_14620: extracellular solute-binding protein [K02055]
ADP71_29360: extracellular solute-binding protein [K02055]
ADP71_29380: extracellular solute-binding protein [K02055]
ADP71_12830: putative spermidine/putrescine ABC transporter [K02053]
ADP71_12810: putrescine/spermidine ABC transporter permease [K02054]
ADP71_12800: putrescine/spermidine ABC transporter ATP-binding protein [K02052]
ADP71_19070: leucine/isoleucine/valine-binding protein [K01999]
ADP71_22040: leucine/isoleucine/valine-binding protein [K01999]
ADP71_26850: leucine/isoleucine/valine-binding protein [K01999]
ADP71_30730: leucine/isoleucine/valine-binding protein [K01999]
ADP71_30750: leucine/isoleucine/valine-binding protein [K01999]
ADP71_13100: high-affinity branched-chain amino acid transport system permease protein LivH [K01997]
ADP71_13110: high-affinity branched-chain amino acid transport system permease protein LivM [K01998]
ADP71_13140: high-affinity branched-chain amino acid transport ATP-binding protein LivG [K01995]
ADP71_13150: high-affinity branched-chain amino acid transport ATP-binding protein LivF [K01996]
ADP71_03990: AMP-dependent synthetase/ligase [K01897; EC 6.2.1.3]
ADP71_23280: hypothetical protein [K09823]
ADP71_11040: GTP cyclohydrolase 2 [K01497; EC 3.5.4.25]
ADP71_03470: riboflavin biosynthesis protein RibD [K11752; EC 3.5.4.26, 1.1.1.193]
ADP71_25060: hypothetical protein [K09936]
ADP71_10550: outer membrane efflux protein NodT [K18139]
ADP71_23020: membrane protein insertase YidC [K03217]
ADP71_33040: subunit SecE of preprotein translocase [K03073]
ADP71_28110: subunit SecG of preprotein translocase [K03075]
ADP71_33440: subunit SecY of preprotein translocase [K03076]
ADP71_07460: subunit YajC of preprotein translocase [K03210]
ADP71_25410: subunit SecA of protein translocase [K03070; EC 7.4.2.8]
ADP71_29800: signal recognition particle receptor FtsY [K03110]
ADP71_05230: protein-export chaperone SecB [K03071]
ADP71_40970: signal recognition particle protein [K03106; EC 3.6.5.4]
